LPS core biosynthesis in Jejuia pallidilutea

Class: Bacterial outer membrane biogenesis. Proteins placed by automatic annotation (unreviewed entries).

Member: lipid IVA 3-deoxy-D-manno-octulosonic acid transferase (EC 2.4.99.12). Genes: JCM19538_2499 (A0A098LMB8)
  lipid IVA (E. coli) + CMP-3-deoxy-beta-D-manno-octulosonate = alpha-Kdo-(2->6)-lipid IVA (E. coli) + CMP + H(+) [RHEA:28066]
